Organism: Ectothiorhodospira BSL-9, genome GCF_001632845.1 (Gammaproteobacteria); 1 of 26 orthologous groups of one pathway present.

- PsbD, Photosystem II reaction center D2, PsbD (COG5719): ECTOBSL9_RS15200 (WP_063465761.1, 324 aa), ECTOBSL9_RS15205 (WP_063465762.1, 274 aa)
Not found in this genome: PsbA (COG5716), PsbB (COG5717), PsbC (COG5718), PsbE (COG5720), PsbF (COG5721), PsbH (COG5722), PsbI (COG5723), PsbJ (COG5724), PsbK (COG5725), PsbL (COG5726), PsbM (COG5727), PsbN (COG5728), PsbO (COG5729), PsbP (COG5730), PsbT (COG5731), PsbW (COG5732), PsbX (COG5733), PsbY (COG5734), PsbZ (COG5735), Psb27 (COG5736), PsbU (COG5737), PsbV (COG5738), PsbQ (COG5739), THF1 (COG5740), Ycf12 (COG5741)

Pathway or system: Photosystem II.
